L-valine biosynthesis in Urbifossiella limnaea

Class: Amino-acid biosynthesis. Proteins placed by automatic annotation (unreviewed entries).

Sub-pathway: L-valine from pyruvate
Step 1 of 4: acetolactate synthase (EC 2.2.1.6). Genes: ilvB_2 (ETAA1_46520, A0A517XYT7), ilvH (ETAA1_51140, A0A517Y048)
  2 pyruvate + H(+) = (2S)-2-acetolactate + CO2 [RHEA:25249]
Step 3 of 4: dihydroxy-acid dehydratase (EC 4.2.1.9). Genes: ilvD_2 (ETAA1_49970, A0A517XZS0)
  (2R)-2,3-dihydroxy-3-methylbutanoate = 3-methyl-2-oxobutanoate + H2O [RHEA:24809]
  (2R,3R)-2,3-dihydroxy-3-methylpentanoate = (S)-3-methyl-2-oxopentanoate + H2O [RHEA:27694]
Step 4 of 4: branched-chain-amino-acid transaminase (EC 2.6.1.42). Genes: ilvE_1 (ETAA1_08060, A0A517XN23)
  L-isoleucine + 2-oxoglutarate = (S)-3-methyl-2-oxopentanoate + L-glutamate [RHEA:24801]
  L-valine + 2-oxoglutarate = 3-methyl-2-oxobutanoate + L-glutamate [RHEA:24813]
  L-leucine + 2-oxoglutarate = 4-methyl-2-oxopentanoate + L-glutamate [RHEA:18321]

Not placed at a step:
Other members. Genes: ilvC (ETAA1_24230, A0A517XSJ3)
